A KEGG organism pathway
Organism: Schaalia turicensis (Prokaryotes > Bacteria > Actinomycetota > Schaalia)
The steps and any description are KEGG's general ones. This genome's genes are matched to them by orthology.

Genes
  G5S47_05015: undecaprenyl/decaprenyl-phosphate alpha-N-acetylglucosaminyl 1-phosphate transferase [K02851; EC 2.7.8.33, 2.7.8.35]

Name of this pathway: O-Antigen repeat unit biosynthesis - Schaalia turicensis
KEGG pathway stuc00542
Class: Metabolism > Glycan biosynthesis and metabolism
